Organism: Eucalyptus grandis
Source: MapMan bin assignment (MapMan 3, Phytozome 201) (part 1 of 2)

Processing (357):
EUGRSUZ_A00267, LOC104437040, LOC104419895, LOC104421334, LOC104454094, EUGRSUZ_L01219, LOC104450357, EUGRSUZ_J03093, LOC104449080, LOC104415203, EUGRSUZ_I01582, LOC104425932, LOC104415205, EUGRSUZ_L02508, EUGRSUZ_L02480, LOC104421588, LOC104432145, EUGRSUZ_H00124, LOC104447428, EUGRSUZ_L02677, LOC104415603, XM_030642690.1, XM_030651133.1, XM_030640398.1, EUGRSUZ_L00808,
EUGRSUZ_L02030, LOC104418551, EUGRSUZ_G01595, XM_030654425.1, LOC104415184, LOC104419399, LOC104426751, LOC104438499, LOC104415200, LOC104425154, EUGRSUZ_B02194, LOC104418728, EUGRSUZ_L00282, LOC104451188, LOC104417458, LOC104422079, LOC104422972, XM_030639445.1, LOC104453945, LOC104424578, LOC104419243, EUGRSUZ_K02505, XM_030625392.1, LOC104432692, XM_030651521.1,
LOC104437679, EUGRSUZ_D02430, XM_030627276.1, EUGRSUZ_I01590, LOC104421851, LOC104446254, EUGRSUZ_L03176, LOC104434190, LOC104453287, XM_030627286.1, LOC104449965, LOC104434017, EUGRSUZ_E01181, EUGRSUZ_I01581, LOC104415181, LOC104415201, EUGRSUZ_J03104, EUGRSUZ_L00874, EUGRSUZ_J01814, LOC104417529, EUGRSUZ_A00126, LOC104438013, EUGRSUZ_J02749, EUGRSUZ_C00483, LOC104437940,
LOC104448470, LOC104448201, EUGRSUZ_C03694, LOC104449117, EUGRSUZ_A00266, LOC104425678, LOC104424888, LOC104415482, LOC104451285, LOC104426662, LOC104433948, LOC104433899, LOC104439312, LOC104423888, LOC104415186, XM_030637433.1, LOC104421935, LOC104420965, LOC104421790, EUGRSUZ_I01776, LOC104453291, LOC104433958, LOC108954822, LOC104437305, EUGRSUZ_B02099,
LOC104435200, EUGRSUZ_I02671, LOC104454671, LOC104431046, EUGRSUZ_E00064, LOC104417533, LOC104415182, LOC104450648, LOC104418311, EUGRSUZ_C01981, LOC104450087, LOC104440104, LOC104423157, LOC104449512, XM_030635876.1, LOC104438816, LOC104447874, LOC104422232, LOC104422546, LOC104415185, EUGRSUZ_A00134, EUGRSUZ_A00265, LOC104452616, LOC104432953, LOC104456460,
EUGRSUZ_H03836, LOC104436090, LOC104415197, LOC104414033, EUGRSUZ_A00263, LOC104422313, LOC104448237, LOC104442857, LOC104415198, LOC104441387, LOC104456752, LOC104423071, LOC104420880, LOC104443206, LOC104426092, LOC104442084, EUGRSUZ_C00570, EUGRSUZ_J02869, XM_030642971.1, LOC104441436, LOC104415213, LOC104415195, LOC104442058, LOC104436985, LOC104438776,
LOC104415202, LOC104417531, LOC104449933, LOC104423196, LOC104425517, LOC104433789, EUGRSUZ_H02745, LOC104416088, LOC104418544, LOC104425724, EUGRSUZ_G01770, LOC104418549, XM_030625751.1, LOC104455261, LOC104449643, EUGRSUZ_A00069, LOC104440828, LOC104450639, LOC104433974, XM_030654483.1, LOC104456728, LOC104437777, LOC104430757, LOC104415576, LOC104433094,
LOC104424427, LOC104419091, XM_030627444.1, LOC104414414, LOC104428006, LOC104414231, LOC104454672, EUGRSUZ_H03978, EUGRSUZ_L02593, EUGRSUZ_I01734, LOC104427148, LOC104436394, XM_030624964.1, LOC104432840, LOC104449626, LOC104454005, XM_030636018.1, LOC104456481, LOC104449390, LOC104450835, LOC104440775, EUGRSUZ_K00052, EUGRSUZ_E01184, LOC104440627, EUGRSUZ_A00135,
EUGRSUZ_L00030, LOC104442055, LOC104415191, LOC104436979, LOC104415192, XM_030624411.1, EUGRSUZ_L00039, EUGRSUZ_G00047, EUGRSUZ_L02749, EUGRSUZ_K03474, LOC104448200, LOC120286025, LOC104437158, LOC104428812, LOC104417540, LOC104454166, LOC104424481, LOC104418547, EUGRSUZ_A02263, LOC104456730, LOC104415208, LOC104418548, XM_030645567.1, LOC104422859, LOC104443461,
EUGRSUZ_L03255, LOC104443580, LOC104418709, LOC108954086, LOC104415194, XM_030649952.1, LOC104436567, EUGRSUZ_F03879, LOC104435391, XM_030628563.1, LOC120290423, LOC104415189, LOC104453285, EUGRSUZ_E00353, XR_004008411.1, EUGRSUZ_A00286, LOC104425891, LOC104426773, LOC104438418, LOC104422731, LOC104425673, LOC104419290, LOC104415212, XM_030643919.1, EUGRSUZ_B02424,
EUGRSUZ_J02729, LOC104415196, LOC104435957, LOC104424699, EUGRSUZ_A00875, LOC104426719, LOC104424329, EUGRSUZ_E01185, LOC104448202, LOC104443343, LOC104449508, XM_030634517.1, LOC104415183, EUGRSUZ_L00378, LOC104417768, XM_030648106.1, LOC104432282, LOC104415190, LOC104427719, EUGRSUZ_K01946, LOC104424939, LOC104418550, LOC104419090, EUGRSUZ_E01180, EUGRSUZ_C03418,
LOC104450485, XM_030655005.1, LOC104422193, LOC104433547, EUGRSUZ_K00059, LOC104419891, LOC104417544, LOC104448209, EUGRSUZ_L00218, XM_030642915.1, LOC104425390, LOC104424193, LOC104421625, LOC104426964, XM_030626494.1, LOC104455767, LOC104453393, LOC104424942, EUGRSUZ_G03171, LOC104432915, EUGRSUZ_L00513, LOC104451263, EUGRSUZ_E01189, XM_030647312.1, LOC104444855,
LOC104444203, EUGRSUZ_H02994, LOC104415701, LOC104443389, LOC104438411, LOC104427165, LOC104415211, LOC104414977, matK, EUGRSUZ_I00150, LOC104442335, LOC104415193, LOC104425527, LOC104424389, LOC104453887, EUGRSUZ_C04084, EUGRSUZ_J02768, LOC104439114, LOC104452466, LOC108954460, LOC104456629, EUGRSUZ_J02842, LOC104449585, LOC104451220, LOC104415180,
EUGRSUZ_G00321, LOC104437830, EUGRSUZ_A02501, EUGRSUZ_A01303, EUGRSUZ_G01361, LOC104414300, LOC104425185, LOC104442222, LOC104439712, LOC104443458, LOC104432609, EUGRSUZ_F01119, EUGRSUZ_G00324, EUGRSUZ_E01178, LOC104437049, LOC104421620, LOC104456915, LOC104453944, EUGRSUZ_J02891, EUGRSUZ_B02151, LOC104444206, LOC104415187, LOC104451957, LOC104425805, LOC104424191,
LOC104438008, LOC104445712, EUGRSUZ_F00738, LOC104415209, EUGRSUZ_H03820, LOC104454121, LOC104419581

Transcription (100):
LOC104435930, LOC104414628, EUGRSUZ_A00030, LOC104438229, LOC104455414, LOC104445288, EUGRSUZ_K01622, EUGRSUZ_H04258, EUGRSUZ_H02672, LOC104425366, LOC104425251, LOC104456039, XM_030650879.1, EUGRSUZ_B02475, EUGRSUZ_F00073, LOC104436273, LOC104436890, LOC104439661, EUGRSUZ_C02946, LOC104421424, EUGRSUZ_L02850, XM_030634489.1, LOC104448037, LOC104441779, LOC104455627,
LOC104422271, LOC104438547, LOC104427437, EUGRSUZ_F02832, LOC104433433, LOC104437677, XM_030645408.1, LOC104441021, LOC104425654, LOC104456864, LOC104451022, LOC104437304, LOC104443341, LOC104454646, LOC104425470, EUGRSUZ_G01035, EUGRSUZ_E02520, EUGRSUZ_L02623, LOC104445264, LOC104449278, LOC104431158, LOC104414271, LOC104444836, LOC104424298, LOC104424424,
LOC104425077, LOC104422901, LOC104414134, LOC104450632, EUGRSUZ_A00795, LOC104454525, LOC104448976, LOC104422539, LOC104454665, EUGRSUZ_J02343, EUGRSUZ_K02695, LOC104414780, EUGRSUZ_J01267, LOC104437676, LOC104445284, LOC104423845, EUGRSUZ_L02260, EUGRSUZ_G02087, EUGRSUZ_C02521, EUGRSUZ_L02791, LOC104450011, LOC104418814, LOC104414578, EUGRSUZ_L01795, LOC104436735,
LOC104452947, EUGRSUZ_L02916, LOC104433049, EUGRSUZ_C02779, XM_030631177.1, LOC104433045, LOC104441176, LOC104442324, EUGRSUZ_J01352, LOC104453649, EUGRSUZ_A02665, XM_030630207.1, LOC108956565, LOC104441805, XM_030627268.1, LOC104418196, LOC104444058, LOC104426281, XM_030621908.1, EUGRSUZ_L03418, EUGRSUZ_C03764, LOC104435893, XM_030628033.1, XM_030638169.1, LOC104433047

Regulation of transcription (2291):
LOC104445816, LOC104415053, LOC120293788, LOC104441008, LOC104418195, LOC104436467, LOC104418165, LOC104441934, EUGRSUZ_E01330, LOC104435918, LOC104452653, LOC104447772, XM_030638210.1, LOC104436735, LOC104436149, EUGRSUZ_L02817, LOC104453094, LOC104433136, EUGRSUZ_H02954, LOC104443278, EUGRSUZ_E01593, LOC104440332, LOC104454578, LOC104432955, LOC104427889,
LOC104421347, EUGRSUZ_E02495, LOC104420532, LOC104418887, EUGRSUZ_K00356, LOC104421037, LOC104448517, LOC104454230, EUGRSUZ_I00230, LOC104436700, LOC104419220, LOC104456414, LOC104456813, EUGRSUZ_E04355, LOC104437805, LOC104445501, LOC104438145, LOC104436524, LOC104450433, LOC104454471, LOC104430615, EUGRSUZ_K03390, LOC104441018, LOC104449923, LOC104441041,
LOC104436313, LOC104432746, LOC104447808, LOC104421674, LOC104427549, EUGRSUZ_L01629, LOC104421233, EUGRSUZ_F02578, XM_030640980.1, LOC104423717, LOC104416003, EUGRSUZ_H00917, LOC104453974, LOC104425690, LOC104415952, LOC104421655, LOC104440779, LOC104420745, LOC104416443, LOC104449938, LOC104449118, EUGRSUZ_B02166, LOC104423727, EUGRSUZ_B03407, LOC104421278,
LOC104438255, LOC104456550, EUGRSUZ_G03189, EUGRSUZ_C04050, LOC104454131, LOC104423265, LOC104438612, LOC104417786, LOC104450363, LOC104449615, LOC104425992, LOC104445769, LOC104434062, LOC104424361, EUGRSUZ_L02366, EUGRSUZ_I02451, EUGRSUZ_I01525, LOC104427232, LOC104425235, LOC104435646, EUGRSUZ_K03119, LOC104446504, LOC104423723, EUGRSUZ_E03463, LOC104418936,
LOC104422984, LOC104440664, LOC104456421, EUGRSUZ_H01730, LOC104447869, LOC104454178, LOC104426837, LOC104422407, EUGRSUZ_C00127, LOC104433947, LOC104436948, LOC104445739, LOC104418534, LOC104426152, LOC104441630, LOC104443650, LOC104432721, LOC104416758, LOC104439785, XM_030650147.1, XM_030637744.1, LOC104423006, LOC104435021, LOC104443631, EUGRSUZ_C01558,
LOC104440745, LOC104449203, LOC104434750, LOC104437684, LOC104425667, LOC104449613, XM_030648735.1, LOC104442163, LOC104418944, LOC104449860, LOC104425411, LOC104440709, LOC104426463, LOC104419889, EUGRSUZ_H01192, LOC104453351, LOC104438009, LOC104445036, LOC104448607, LOC104417858, LOC104434288, LOC104456674, LOC104441608, EUGRSUZ_J01043, LOC104456669,
LOC104444698, LOC104443385, LOC104417977, LOC104454341, LOC104421368, LOC104419351, LOC104423229, LOC104441152, LOC104423733, LOC104452462, LOC104449296, LOC104447774, LOC104424947, LOC104453810, LOC104442195, LOC104425964, LOC104433774, LOC108961000, LOC104426290, LOC104450197, LOC104448513, LOC104444337, LOC104442318, LOC104427546, LOC104414081,
LOC104419228, LOC104419059, LOC104446512, LOC104421188, LOC104421337, LOC104434876, LOC104416756, LOC104418411, LOC104414151, ZFP4, LOC104449907, LOC104432838, LOC104417155, LOC104436646, LOC104427640, LOC104438090, LOC104448800, LOC104427963, LOC104417184, XM_030643921.1, LOC104434125, EUGRSUZ_C01704, LOC104421991, EUGRSUZ_H02511, EUGRSUZ_C03793,
LOC104446122, LOC104433840, EUGRSUZ_J00496, LOC104443546, LOC104432861, LOC104438085, LOC104425158, LOC104440661, LOC104422418, EUGRSUZ_H02544, EUGRSUZ_I01870, LOC104444623, LOC104438443, LOC104421834, LOC104441352, LOC104445332, EUGRSUZ_H03881, EUGRSUZ_L00405, EUGRSUZ_H00172, LOC104425117, LOC104433270, LOC104421485, LOC104426958, LOC104444867, LOC104446962,
LOC104425863, LOC104417762, EUGRSUZ_D00877, LOC104433951, LOC104436344, LOC104415767, LOC104419685, XM_030649773.1, LOC104429919, LOC104437336, LOC104422060, LOC104419444, LOC104456112, LOC104424901, LOC104419353, EUGRSUZ_L00408, LOC104416256, LOC104446351, LOC104448155, XM_030624971.1, LOC104451809, XM_030640748.1, LOC104434286, LOC104417296, LOC104426469,
LOC104433164, LOC104435594, LOC104450513, XM_030635741.1, EUGRSUZ_E02873, LOC104424379, EUGRSUZ_B02114, EUGRSUZ_C02776, LOC104451049, EUGRSUZ_L03582, LOC104450095, XM_030647909.1, LOC104453942, LOC104426218, LOC104445691, XM_030627052.1, LOC104424817, LOC104415106, LOC104449531, LOC104424377, LOC104438195, LOC104414332, LOC104456692, LOC104425995, LOC104427927,
LOC104417809, LOC104434734, LOC104433018, LOC104440064, LOC104427410, EUGRSUZ_E04371, LOC104437240, LOC104421411, EUGRSUZ_H01009, EUGRSUZ_L03621, LOC104450463, LOC104454457, LOC104453797, LOC104433821, LOC104432524, LOC104437273, LOC104448731, LOC104453941, LOC104425296, LOC104449642, LOC104427154, LOC104451994, LOC104424126, LOC104442289, EUGRSUZ_K00824,
LOC104453261, LOC104426632, LOC104423418, LOC104444073, LOC104432763, EUGRSUZ_H05066, LOC104453241, EUGRSUZ_K02206, LOC104415760, LOC104415304, EUGRSUZ_I02600, LOC104445047, LOC104441101, LOC104424339, LOC104424615, LOC104433394, LOC104421622, EUGRSUZ_E03323, XM_030646327.1, LOC104417014, LOC104419684, LOC104452043, LOC104449949, LOC108955374, EUGRSUZ_H01962,
LOC104421351, LOC104450235, LOC104422141, EUGRSUZ_L01236, LOC104422534, LOC104433059, LOC104432986, XM_030629949.1, LOC104414082, LOC104453559, LOC104445996, LOC104415815, LOC104451148, LOC104419885, LOC104420010, EUGRSUZ_L01751, LOC104449204, XM_030630061.1, LOC104415262, LOC104450718, LOC104424368, LOC104456818, LOC104456018, LOC104443618, LOC104432975,
LOC104442756, LOC104446618, LOC104452166, LOC104433995, LOC104438739, EUGRSUZ_L03550, LOC104418976, LOC104417578, LOC104419900, LOC104448529, LOC104437757, LOC104453374, LOC104448832, LOC104448758, XM_030654298.1, LOC104419030, LOC104414766, LOC104433824, LOC104443404, LOC104416930, LOC104425566, LOC104425383, LOC104418663, LOC104455780, LOC104441976,
LOC104435269, LOC104454511, EUGRSUZ_B01225, LOC104425277, LOC104421729, LOC104442361, EUGRSUZ_K01548, LOC104424952, LOC104443531, LOC104444719, LOC104433279, EUGRSUZ_C03830, EUGRSUZ_E02057, LOC104418335, LOC104434318, LOC104438509, LOC104450134, LOC104441813, LOC104448932, LOC104448993, LOC104425996, LOC104437090, LOC104415321, EUGRSUZ_J02237, LOC104456043,
LOC104418338, LOC104426947, LOC104437957, LOC104422484, EUGRSUZ_L01473, EUGRSUZ_A00677, EUGRSUZ_C04273, LOC104430381, EUGRSUZ_B03514, LOC104417855, LOC104435324, EUGRSUZ_J01756, LOC104425363, LOC104443671, EUGRSUZ_A01285, EUGRSUZ_L01933, EUGRSUZ_I00120, LOC104423075, LOC104425485, LOC104436960, LOC104442832, LOC104427490, LOC104450345, LOC104444296, EUGRSUZ_L01272,
LOC104447949, LOC104448025, EUGRSUZ_K01847, LOC104433992, LOC104416082, LOC104419818, LOC104419406, LOC104435889, LOC104424411, EUGRSUZ_H04264, LOC104444859, XM_030645178.1, LOC104417543, LOC104433739, LOC104432844, EUGRSUZ_F03477, LOC104445790, LOC104415306, LOC104422252, LOC104429777, LOC104452256, EUGRSUZ_E02050, LOC104422947, LOC104444210, LOC104432510,
LOC104443983, EUGRSUZ_L02563, LOC104453095, LOC104444053, LOC104424369, LOC104422599, LOC104449918, XM_030641152.1, LOC104444356, LOC104442844, LOC104422008, LOC104419736, LOC104427822, LOC104419158, EUGRSUZ_G01534, LOC104452470, LOC104436427, LOC104456118, EUGRSUZ_E02247, LOC104444103, LOC104417990, LOC104445453, LOC104436940, LOC120285886, LOC104416827,
LOC104417076, LOC104425047, LOC104432806, LOC104430822, LOC104424269, LOC104456381, LOC104425657, LOC104425980, LOC104445232, LOC104455875, LOC104450455, EUGRSUZ_J01929, EUGRSUZ_J02201, LOC104447105, LOC104433534, LOC104445135, EUGRSUZ_B00881, LOC104424406, LOC104415245, EUGRSUZ_I00634, LOC104443582, LOC104414242, LOC104441395, EUGRSUZ_E02866, LOC104422399,
LOC104424934, LOC104445213, LOC104439423, LOC104421454, LOC104419665, LOC104414145, LOC104425247, XM_030633047.1, LOC104450483, LOC104433051, EUGRSUZ_H04874, LOC104443789, LOC104440195, LOC104454184, LOC104442087, LOC104451229, LOC104443860, LOC104440175, LOC104435877, LOC104425013, LOC104445290, LOC104442013, EUGRSUZ_E00362, XM_030645752.1, LOC104454376,
XM_030629596.1, LOC104437064, LOC104432724, LOC104433907, EUGRSUZ_G00258, LOC104444978, LOC104452946, LOC104445259, LOC104436916, LOC104445270, LOC104441303, LOC104448762, EUGRSUZ_A00559, LOC104450620, LOC104451981, XM_030654275.1, LOC104428142, LOC104415225, LOC104438070, EUGRSUZ_J01563, LOC104427821, LOC104441250, LOC104438095, LOC104423072, LOC104424987,
LOC104449268, LOC104424128, LOC104441797, XM_030624108.1, LOC104422620, LOC104419116, LOC104425794, LOC104449381, LOC104453778, EUGRSUZ_I00406, LOC104426344, LOC104420671, XM_030643515.1, LOC104435593, EUGRSUZ_C01942, LOC104434051, LOC104435571, EUGRSUZ_L00383, LOC104438141, LOC104421472, LOC104445348, LOC104432854, LOC104449647, LOC104446167, LOC104421058,
LOC104436278, EUGRSUZ_H00950, LOC104422156, XM_030637817.1, LOC104419183, LOC104437335, LOC104456987, LOC104416020, LOC104425490, LOC104437829, LOC104441359, EUGRSUZ_L00755, LOC104445939, LOC104420810, LOC104419384, LOC104425307, LOC104414040, LOC104422596, LOC104432550, LOC104419901, LOC104456968, LOC104436346, LOC104434737, LOC104451020, LOC104422177,
EUGRSUZ_H01753, LOC104419765, EUGRSUZ_L03351, EUGRSUZ_E02051, EUGRSUZ_H03878, EUGRSUZ_D02651, LOC104424301, LOC104433157, LOC104445839, LOC104426404, EUGRSUZ_K01801, LOC104446509, LOC104425030, LOC104426830, LOC104426302, LOC104421057, LOC104439421, EUGRSUZ_E01948, LOC104448803, LOC104425568, LOC104436536, LOC104433601, EUGRSUZ_F02456, LOC104448967, LOC104427233,
WOX13.2, LOC104447992, XM_030633280.1, EUGRSUZ_L01802, LOC104421381, EUGRSUZ_H02602, EUGRSUZ_L03490, LOC104443977, LOC104425693, LOC104432723, LOC104426432, LOC104452389, LOC104449049, LOC104449041, LOC104414102, LOC104456138, LOC104440762, LOC104419764, LOC104450950, LOC104436345, LOC104421871, LOC104420746, LOC104449532, LOC104445021, LOC104450886,
LOC104433919, LOC104446844, LOC104425664, LOC104441939, LOC104432716, LOC104456124, LOC104424479, LOC104426005, LOC104433738, LOC104415462, EUGRSUZ_H03356, LOC104419864, EUGRSUZ_H01435, EUGRSUZ_H02508, LOC104421203, LOC104421535, LOC104432934, EUGRSUZ_K02964, LOC104432711, LOC104445262, LOC104454470, LOC104425856, LOC104423000, LOC104426897, EUGRSUZ_B02345,
EUGRSUZ_E02048, LOC104432762, LOC104415668, EUGRSUZ_I02255, LOC104453691, EUGRSUZ_F00433, LOC108954911, LOC104441818, LOC104423870, EUGRSUZ_J01586, EUGRSUZ_H02009, LOC104453268, LOC104422493, LOC104436693, EUGRSUZ_L02064, LOC104437096, EUGRSUZ_G01378, LOC104449320, LOC104446742, EUGRSUZ_D00262, LOC104435569, LOC104447801, LOC104418095, EUGRSUZ_L00411, LOC104449723,
LOC104443357, LOC104449584, LOC104417652, XM_030637794.1, LOC104446239, LOC104436766, LOC104441655, LOC104439530, LOC104426483, EUGRSUZ_C00575, EUGRSUZ_L02967, EUGRSUZ_F01350, LOC104426834, LOC104453319, LOC104449061, LOC104444479, LOC104418837, LOC104432591, LOC104449346, LOC104454234, LOC104421941, LOC104432988, EUGRSUZ_G01441, LOC104446165, LOC104419067,
LOC104421253, LOC104452067, LOC104435926, LOC104453725, LOC104419552, LOC104448890, LOC104436246, LOC104453837, LOC104436949, EUGRSUZ_B00488, LOC104444258, LOC104440999, EUGRSUZ_K02807, LOC104414754, LOC104415680, LOC104436089, LOC104441752, LOC104415871, LOC104422379, LOC104437810, LOC104421078, LOC104428283, LOC104421306, LOC104417419, LOC104432939,
LOC104441711, LOC104436316, LOC104437627, LOC104415541, LOC104427386, LOC104418856, LOC104441743, LOC104432712, LOC104427829, LOC104436502, LOC108958383, EUGRSUZ_E02029, LOC104424530, LOC104440764, LOC104443670, LOC104456621, LOC104432590, LOC104443557, LOC108959170, LOC104418706, LOC104454496, LOC104414367, LOC104414409, LOC104426374, LOC104415512,
LOC104433675, LOC104442472, LOC104445610, LOC104454668, LOC104435668, EUGRSUZ_L02150, LOC104445286, LOC104452869, LOC104431568, LOC104433192, LOC104443119, LOC104440295, LOC104424378, LOC104430433, LOC104441918, LOC104419682, LOC104427890, LOC104422986, LOC104440047, LOC104427228, LOC104449365, EUGRSUZ_E02075, EUGRSUZ_J02044, LOC104425859, LOC104419679,
LOC104455227, LOC104419739, LOC104419601, LOC104415568, LOC104441632, LOC104447517, LOC104440799, LOC104451042, LOC104436430, LOC104422837, LOC104454303, LOC104427819, LOC104450298, LOC104421663, LOC104454218, LOC104427842, LOC104449766, XM_030655028.1, LOC104443817, LOC104427346, LOC104448871, LOC104450833, LOC104441864, LOC104422996, LOC104421414,
LOC104450615, LOC104446604, LOC104414648, LOC104438883, LOC104437634, EUGRSUZ_A01572, LOC104453951, LOC104443754, LOC104414583, LOC104432339, LOC104437326, LOC104422048, LOC104438489, LOC104415566, LOC104415967, LOC104449198, LOC104421043, LOC104438078, LOC104454529, LOC104436100, EUGRSUZ_A02408, LOC104444405, LOC104426466, LOC104429295, EUGRSUZ_B02340,
LOC104419024, LOC104425180, EUGRSUZ_H03892, EUGRSUZ_L01602, LOC104444839, LOC104419521, LOC104419348, LOC104442133, LOC104431553, LOC104416931, LOC104419999, LOC104433439, LOC104444140, LOC104442541, LOC104446166, LOC104449236, LOC104418079, EUGRSUZ_E00271, EUGRSUZ_K00199, LOC104441087, LOC104443757, LOC104452252, LOC104454576, LOC104437605, EUGRSUZ_E01939,
LOC104442219, LOC104438773, EUGRSUZ_B01964, EUGRSUZ_F00002, XM_030642401.1, LOC104446863, LOC120294494, LOC104454855, LOC104426866, LOC104432898, LOC104421051, LOC104422386, LOC104449225, LOC104456814, LOC104421557, LOC104424755, LOC104415758, EUGRSUZ_C02019, LOC104449110, LOC104457261, EUGRSUZ_A01700, LOC104426582, LOC104448886, LOC104454533, LOC104436328,
LOC104443348, LOC104435980, LOC104445345, LOC104450147, LOC104444521, LOC104418097, LOC104433981, LOC104441435, LOC104455980, LOC104447800, LOC104441187, LOC104449190, LOC104432834, LOC104441262, LOC104450411, LOC104451993, LOC104453726, LOC104449986, EUGRSUZ_A00567, EUGRSUZ_L02041, LOC104440821, LOC104427449, LOC104440628, LOC104419544, XM_030626619.1,
LOC104418845, LOC104455075, XM_030631921.1, LOC104450425, LOC104448728, XM_030628059.1, LOC104456370, LOC104441582, LOC104419355, LOC104448044, LOC104435687, LOC104421733, LOC104453908, LOC104449174, LOC104447803, LOC104420808, LOC104448876, LOC104438144, LOC104415896, LOC104442164, LOC104420340, LOC104440631, XM_030653206.1, LOC104456899, LOC104421493,
LOC104435925, EUGRSUZ_H00366, LOC104425711, LOC104450247, LOC104446424, LOC104429607, LOC104426233, EUGRSUZ_L03644, EUGRSUZ_G01690, LOC104419129, LOC104452608, LOC104436981, LOC104434026, LOC104418828, LOC104441787, EUGRSUZ_B03529, LOC104426620, LOC104444070, LOC104444084, LOC104437386, LOC104421330, EUGRSUZ_J02851, LOC104440173, LOC104453796, LOC104440834,
LOC104448165, LOC104421919, LOC104420690, LOC104419819, EUGRSUZ_D00737, LOC104426876, LOC104424467, LOC120288510, LOC104423700, LOC104443987, LOC104440331, XM_030624172.1, LOC104424371, LOC104426573, LOC104446000, LOC104448210, LOC104448053, LOC104435273, LOC104449015, LOC104415112, EUGRSUZ_I00236, LOC104433007, LOC104449175, EUGRSUZ_K00054, LOC104432717

MapMan bin: RNA
Identifier: 27
Child terms with annotated genes: RNA > processing (357); RNA > transcription (100); RNA > regulation of transcription (2291); RNA > RNA binding (174); RNA (1)
